Organism: Arabidopsis lyrata
Source: PlantRegMap
Method: promoter motif matches that lie in conserved elements or pass the FunTFBS conservation filter

Targets with a functional binding site (FunTFBS) (30):
351112, 486933, 927060, 893001, 482722, 474136, 477930, 358984, 922071, 488040, 926700, 934750, 472680, 926757, 921680, 481915, 484805, 944453, 334149, 495608, 492097, 493199, 947904, 891118, 930637,
940194, 932069, 914109, 494514, 937306

Targets with a motif in a conserved element (125):
312467, 313001, 313386, 317188, 321465, 321718, 323059, 329492, 330015, 330893, 335142, 338071, 338893, 339044, 339423, 342249, 349604, 352465, 353015, 354000, 356181, 471459, 472612, 474223, 474484,
474557, 475557, 475609, 476333, 476757, 477768, 477816, 478125, 478140, 478196, 478262, 479215, 479387, 479845, 480375, 480753, 482032, 482053, 482302, 483471, 484186, 484438, 484508, 486740, 487599,
488733, 488873, 490375, 491060, 491077, 491108, 491725, 492007, 492954, 493067, 493738, 493869, 493888, 495332, 495650, 496347, 496518, 496535, 496629, 496672, 497034, 890556, 891959, 894669, 902608,
906692, 907863, 908972, 911048, 912174, 912175, 913807, 914106, 915889, 917292, 919162, 920146, 920337, 920654, 920875, 922520, 922661, 925545, 925557, 929394, 929770, 929771, 930108, 930129, 933917,
934372, 934410, 935037, 935092, 939174, 939709, 939897, 940783, 940921, 942065, 942659, 942922, 943265, 943335, 943434, 943791, 943792, 943829, 944298, 944315, 945045, 947216, 948116, 949173, 951673

Regulon: 323669 targets
